# Nitrogen metabolism - Cajanus cajan (pigeon pea)
KEGG pathway ccaj00910
Organism: Cajanus cajan (pigeon pea) (Eukaryotes > Plants > Eudicots > Pea family)
Projected from a reference pathway through KEGG orthologs, so not all of it need apply to this organism.
Class: Metabolism > Energy metabolism

The biological process of the nitrogen cycle is a complex interplay among different microorganisms catalyzing different reactions, where nitrogen is found in various oxidation states ranging from +5 in nitrate to -3 in ammonia. The core nitrogen cycle involves four reduction pathways and two oxidation pathways. Nitrogen fixation is the process of reducing atmospheric molecular nitrogen to ammonia, a biologically useful reduced form incorporated into amino acids and other vital compounds. The ability of fixing atmospheric nitrogen by the nitrogenase enzyme complex is present in restricted prokaryotes (diazotrophs). The other reduction pathways are assimilatory nitrate reduction and dissimilatory nitrate reduction both for conversion to ammonia, and denitrification. Denitrification is a respiration in which nitrate or nitrite is reduced as a terminal electron acceptor under low oxygen or anoxic conditions, producing gaseous nitrogen compounds (N2, NO and N2O) to the atmosphere. The two oxidation pathways are nitrification and anaerobic ammonium oxidation (anammox). Nitrification is the oxidation of ammonia (NH3) with oxygen into nitrite followed by the oxidation of nitrite into nitrate. The first step is performed by ammonia-oxidizing microorganisms (e.g., Nitrosomonas and Nitrosococcus) and the second step by nitrite-oxidizing microorganisms (e.g., Nitrobacter). Anammox is a biochemical process of oxidizing ammonium (NH4+) into dinitrogen gas (N2) using nitrite as an electron acceptor. It occurs in the anammoxosome, a membrane bound compartment inside the cytoplasm, of anammox bacteria (e.g., Planctomycetes).

## Assimilatory nitrate reduction, nitrate => ammonia (module M00531, complete in this genome)
1) Nitrate => Nitrite. Nitrite + NAD+ + H2O <=> Nitrate + NADH + H+ (R00794, EC 1.7.1.1, 1.7.1.2). Catalysed by nitrate reductase (NAD(P)H): NIA1 (109787973), 109793868. Alternatively: Nitrite + NADP+ + H2O <=> Nitrate + NADPH + H+ (R00796, EC 1.7.1.2, 1.7.1.3). Catalysed by nitrate reductase (NAD(P)H): NIA1, 109793868.
2) Nitrite => Ammonia. Ammonia + 2 H2O + 6 Oxidized ferredoxin <=> Nitrite + 6 Reduced ferredoxin + 6 H+ (R00790, EC 1.7.7.1). Catalysed by ferredoxin-nitrite reductase: NIR1 (109793168).

## Further reactions
* Ammonia => L-Glutamine. ATP + L-Glutamate + Ammonia <=> ADP + Orthophosphate + L-Glutamine (R00253, EC 6.3.1.2). Catalysed by glutamine synthetase: 109790483, 109809496, GS2 (109814857), 109818547, 109818548.
* L-Glutamine => L-Glutamate. 2 L-Glutamate + 2 Oxidized ferredoxin <=> L-Glutamine + 2-Oxoglutarate + 2 Reduced ferredoxin + 2 H+ (R00021, EC 1.4.7.1). Catalysed by glutamate synthase (ferredoxin): 109815625.
* L-Glutamate <=> Ammonia. L-Glutamate + NAD+ + H2O <=> 2-Oxoglutarate + Ammonia + NADH + H+ (R00243, EC 1.4.1.3). Catalysed by glutamate dehydrogenase (NAD(P)+): 109801077, 109802024, 109804487, 109811811.
* L-Glutamate <=> Ammonia. L-Glutamate + NADP+ + H2O <=> 2-Oxoglutarate + Ammonia + NADPH + H+ (R00248, EC 1.4.1.3, 1.4.1.4). Catalysed by glutamate dehydrogenase (NAD(P)+): 109801077, 109802024, 109804487, 109811811; glutamate dehydrogenase (NADP+): 109805685, 109807913.
* L-Glutamine => L-Glutamate. 2 L-Glutamate + NAD+ <=> L-Glutamine + 2-Oxoglutarate + NADH + H+ (R00093, EC 1.4.1.14). Catalysed by glutamate synthase (NADH): GLT1 (109796810), 109814577.
* CO2 => HCO3-. HCO3- + H+ <=> CO2 + H2O (R10092, EC 4.2.1.1). Catalysed by carbonic anhydrase: 109788793, 109801660, BCA5 (109803396), 109809894, 109811095, 109815016; carbonic anhydrase: 109790065, 109790066, 109796399, 109811432, 109812965, 109812966, 109816342, 109818770, 109818779.
* HCO3- + Cyanate => Carbamate. Cyanate + H+ + HCO3- <=> CO2 + Carbamate (R03546, EC 4.2.1.104). Catalysed by cyanate lyase: CYN (109807459).
* Formamide => Ammonia + Formate. Formamide + H2O <=> Formate + Ammonia (R00524, EC 3.5.1.49). Catalysed by formamidase: 109809651.

## Other genes on the map
* 109798308: high affinity nitrate transporter 2.4 [K02575]
* 109811588: LOW QUALITY PROTEIN: high-affinity nitrate transporter 2.1-like [K02575]
* NRT2.5 (109816776): high affinity nitrate transporter 2.5 [K02575]

## Compounds on the reference map, across all species
Oxygen; CO2; Ammonia; L-Glutamate; Formate; L-Glutamine; Nitrite; Carbamoyl phosphate; Hydroxylamine; Nitrate; HCO3-; Formamide; Nitric oxide; Nitrogen; Nitrile; Nitrous oxide; Cyanate; Carbamate; Hydrazine; Nitroalkane

## Modules complete in this genome
* Assimilatory nitrate reduction, nitrate => ammonia (M00531)

## Related pathways
* Arginine biosynthesis; Alanine, aspartate and glutamate metabolism; Cyanoamino acid metabolism; Glyoxylate and dicarboxylate metabolism
